4-amino-4-deoxy-alpha-L-arabinose undecaprenyl phosphate biosynthesis in Buttiauxella noackiae ATCC 51607

Class: Glycolipid biosynthesis. Proteins placed by automatic annotation (unreviewed entries).

Sub-pathway: 4-amino-4-deoxy-alpha-L-arabinose undecaprenyl phosphate from UDP-4-deoxy-4-formamido-beta-L-arabinose and undecaprenyl phosphate
Step 1 of 2: undecaprenyl-phosphate 4-deoxy-4-formamido-L-arabinose transferase (EC 2.4.2.53). Genes: arnC (M979_1535, A0A1B7HSS9)
  UDP-4-deoxy-4-formamido-beta-L-arabinose + di-trans,octa-cis-undecaprenyl phosphate = 4-deoxy-4-formamido-alpha-L-arabinopyranosyl di-trans,octa-cis-undecaprenyl phosphate + UDP [RHEA:27722]
Step 2 of 2: 4-deoxy-4-formamido-L-arabinose-phosphoundecaprenol deformylase (EC 3.5.1.n3). Genes: arnD (M979_1533, A0A1B7HSU3)
  4-deoxy-4-formamido-alpha-L-arabinopyranosyl di-trans,octa-cis-undecaprenyl phosphate + H2O = 4-amino-4-deoxy-alpha-L-arabinopyranosyl di-trans,octa-cis-undecaprenyl phosphate + formate [RHEA:27734]
